Carbohydrate-active enzymes of one genome, by CAZy family (locus or protein name [GenBank protein]).
Glycoside Hydrolases (GH) in 41 proteins; GlycosylTransferases (GT) in 46 proteins; Carbohydrate Esterases (CE) in 4 proteins; Carbohydrate-Binding Modules (CBM) in 8 proteins

GH1
  HVZ00_08940 (BglA) [QME94759.1]
  HVZ00_13385 (BglB) [QME95571.1]
  HVZ00_18415 (AscB) [QME96485.1]
  HVZ00_13700 [QME95627.1]
GH3
  HVZ00_04050 (NagZ) [QME93876.1]
  HVZ00_05745 (BglX) [QME94177.1]
GH4
  HVZ00_01625 (CelF) [QME93429.1]
GH8
  HVZ00_12195 (BcsZ) [QME95357.1]
GH13
  HVZ00_00790 (AmyA) [QME93277.1]
  HVZ00_12425 (MalS) [QME95401.1]
  HVZ00_15925 (TreC) [QME96030.1]
GH19
  HVZ00_19900 [QME96752.1]
GH23
  HVZ00_16635 (SltY) [QME96157.1]
  HVZ00_19165 (MltF) [QME96613.1]
  HVZ00_09250 (MltC) [QME97270.1]
  HVZ00_03755 (EmtA) [QME93821.1]
  HVZ00_14895 [QME95839.1]
GH23+CBM50+CBM50
  HVZ00_17860 (MltD) [QME96381.1]
GH24
  HVZ00_16475 [QME96131.1]
  HVZ00_08225 (RrrD) [QME94626.1]
  HVZ00_21820 [QME97111.1]
GH25
  HVZ00_05595 [QME94152.1]
GH31
  HVZ00_13750 (YicI) [QME95634.1]
GH37
  HVZ00_03740 [QME93818.1]
  HVZ00_12105 (TreF) [QME95339.1]
GH38
  HVZ00_06530 (MngB) [QME94315.1]
GH73
  HVZ00_04170 (FlgJ) [QME93899.1]
GH77
  HVZ00_11575 (MalQ) [QME95244.1]
GH102
  HVZ00_17950 (MltA) [QME96395.1]
GH103
  HVZ00_18465 (MltB) [QME96495.1]
GH104
  HVZ00_00060 [QME93137.1]
GH186
  HVZ00_04320 (MdoG) [QME97225.1]
  HVZ00_02495 [QME93586.1]
GHnc
  HVZ00_22790 [QME97456.1]
  HVZ00_23135 [QME97526.1]
  HVZ00_12420 [QME95400.1]
  HVZ00_04095 (YceG) [QME93884.1]
GT2
  HVZ00_04445 (PgaC) [QME93950.1]
  HVZ00_00765 (BcsA) [QME93273.1]
  HVZ00_12205 (BcsA) [QME95359.1]
  HVZ00_12620 [QME95440.1]
  HVZ00_05350 (WcaE) [QME94107.1]
  HVZ00_20585 [QME96878.1]
  HVZ00_11930 [QME95310.1]
  HVZ00_21310 (ArnC) [QME97016.1]
  HVZ00_05370 (WcaA) [QME94111.1]
  HVZ00_05235 (fragment) [QME97236.1]
  HVZ00_04315 (MdoH) [QME93926.1]
GT4
  HVZ00_05250 [QME94088.1]
  HVZ00_05360 (WcaC) [QME94109.1]
  HVZ00_13895 (WaaB) [QME95663.1]
  HVZ00_13920 [QME95668.1]
  HVZ00_05245 [QME94087.1]
  HVZ00_05325 (WcaI) [QME94103.1]
  HVZ00_13880 (RfaG) [QME95660.1]
  HVZ00_05240 [QME94086.1]
  HVZ00_14780 [QME95817.1]
  HVZ00_05295 (WcaL) [QME94097.1]
GT5
  HVZ00_11680 (GlgA) [QME95263.1]
GT8
  HVZ00_13905 (RfaJ) [QME95665.1]
  HVZ00_13900 (WaaO) [QME95664.1]
GT9
  HVZ00_13935 (RfaF) [QME95671.1]
  HVZ00_13875 (RfaQ) [QME95659.1]
  HVZ00_13930 (RfaC) [QME95670.1]
GT19
  HVZ00_17710 (LpxB) [QME96357.1]
GT20
  HVZ00_00555 (OtsA) [QME93231.1]
GT26
  HVZ00_13030 (RffM) [QME95509.1]
GT28
  HVZ00_17260 (MurG) [QME96272.1]
GT30
  HVZ00_13870 (WaaA) [QME95658.1]
GT35
  HVZ00_11580 (MalP) [QME95245.1]
  HVZ00_11675 (GlgP) [QME95262.1]
GT51
  HVZ00_10620 (MtgA) [QME95068.1]
  HVZ00_17545 (MrcB) [QME96326.1]
  HVZ00_19590 (PbpC) [QME96695.1]
  HVZ00_11455 (MrcA) [QME95221.1]
GT56
  HVZ00_13040 (RffT) [QME95511.1]
GT73
  HVZ00_13915 (WaaZ) [QME95667.1]
GT83
  HVZ00_21295 (ArnT) [QME97013.1]
GT119
  HVZ00_17255 (FtsW) [QME96271.1]
  HVZ00_06990 (MrdB) [QME94395.1]
GT120
  HVZ00_13035 (WzyE) [QME95510.1]
GT121
  HVZ00_13925 (RfaL) [QME95669.1]
GTnc
  HVZ00_08630 (NrfB) [QME94700.1]
CE4+GH153
  HVZ00_04440 (PgaB) [QME93949.1]
CE8
  HVZ00_06340 [QME94287.1]
CE9
  HVZ00_06815 (NagA) [QME94369.1]
CE11
  HVZ00_17290 (LpxC) [QME96278.1]
CBM34+GH13
  HVZ00_07720 (MalZ) [QME94534.1]
CBM48+GH13
  HVZ00_11690 (GlgX) [QME95265.1]
  HVZ00_11695 (GlgB) [QME95266.1]
CBM50
  HVZ00_18245 (NlpD) [QME96451.1]
  HVZ00_08785 [QME94729.1]
  HVZ00_18665 (KbP) [QME96530.1]
  HVZ00_01065 (MepM) [QME93326.1]

Together, these records describe Escherichia fergusonii RHB32-C09.